Aromatic Compounds Degradation, B Ketoadipate pathway in Sedimenticola thiotaurini SIP G1
Subsystem of EMBL GEMs Sedimenticola thiotaurini SIP G1, a genome-scale metabolic model of Sedimenticola thiotaurini SIP G1. It holds 5 reactions and 1 gene.
The model file names no subsystems; reactions are grouped by the subsystem or pathway that their identifiers have in BiGG, VMH, KEGG or MetaCyc, so a group may be only a fragment of its pathway.

reaction | equation | compartment | EC | gene rule | PMID
Dehydroshikimate dehydratase | 3-Dehydroshikimate => H2O + 3,4-Dihydroxybenzoate | cytosol | 4.2.1.118 | - | -
Protocatechuate 3 4 dioxygenase | O2 + 3,4-Dihydroxybenzoate => 2 H+ + Cis,cis-Butadiene-1,2,4-tricarboxylate | cytosol | 1.13.11.3 | - | -
MUCCY kt | H+ + Cis,cis-Butadiene-1,2,4-tricarboxylate => 4-Carboxymuconolactone | cytosol | 5.5.1.2 | - | -
3-oxoadipate enol-lactone hydrolase | H2O + 5-Oxo-4,5-dihydrofuran-2-acetate => H+ + 3-Oxoadipate | cytosol | 3.1.1.24 | WP_046861210.1 | -
3-oxoadipate CoA-transferase | Succinyl-CoA + 3-Oxoadipate => 3-Oxoadipyl-CoA + Succinate | cytosol | 2.8.3.6 | - | -